Organism: Lachancea mirantina. Proteins placed by automatic annotation (unreviewed entries).

Member: tetrahydrofolate synthase (EC 6.3.2.17). Genes: LAMI_0F04522G (A0A1G4JY07)
  (6S)-5,6,7,8-tetrahydrofolyl-(gamma-L-Glu)(n) + L-glutamate + ATP = (6S)-5,6,7,8-tetrahydrofolyl-(gamma-L-Glu)(n+1) + ADP + phosphate + H(+) [RHEA:10580]
Member: dihydrofolate synthase (EC 6.3.2.12). Genes: LAMI_0G05094G (A0A1G4K8V5)
  7,8-dihydropteroate + L-glutamate + ATP = 7,8-dihydrofolate + ADP + phosphate + H(+) [RHEA:23584]

Pathway: tetrahydrofolylpolyglutamate biosynthesis (cofactor biosynthesis) in Lachancea mirantina.
